Organism: Chryseobacterium defluvii. Proteins placed by automatic annotation (unreviewed entries).

Member: lipid IVA 3-deoxy-D-manno-octulosonic acid transferase (EC 2.4.99.12). Genes: BCF58_0085 (A0A495SNF3), HNP38_002922 (A0A840KEK7)
  lipid IVA (E. coli) + CMP-3-deoxy-beta-D-manno-octulosonate = alpha-Kdo-(2->6)-lipid IVA (E. coli) + CMP + H(+) [RHEA:28066]

Pathway: LPS core biosynthesis (bacterial outer membrane biogenesis) in Chryseobacterium defluvii.
